L-alanine degradation II (to D-lactate)

Organism: Quercus lobata
Source: ValleyoakCyc enzyme list, placed on PMN pathways by enzyme name (computationally predicted pathway/genome database)

Reactions in order:
1. L-alanine + 2-oxoglutarate <=> pyruvate + L-glutamate (EC 2.6.1.2; ALANINE-AMINOTRANSFERASE-RXN)
   no enzyme is linked to this step in the database
2. L-glutamate + H2O + NAD+ => 2-oxoglutarate + ammonium + NADH + H+ (EC 1.4.1.2; GLUTAMATE-DEHYDROGENASE-RXN)
   enzyme: NAD-dependent glutamate dehydrogenase, encoded by QL07P019523, QL12P008800
3. pyruvate + NADH + H+ <=> (R)-lactate + NAD+ (EC 1.1.1.28; DLACTDEHYDROGNAD-RXN)
   no enzyme is linked to this step in the database
   follows step 1

Genes (2): GDH1, QL12P008800

Identifier: ALACAT2-PWY
Pathway class: L-alanine Degradation
Evidence in the reference record: computational

Summary (from the reference record of this pathway):
Summary from MetaCyc: Some anaerobic bacteria can ferment amino acids. [Clostridium] propionicum can ferment L-alanine as shown in this pathway and the associated pathway link. The amino group of L-alanine is transferred to 2-oxoglutarate, resulting in the formation of pyruvate and L-glutamate. 2-oxoglutarate is regenerated by NAD-dependent glutamate dehydrogenase, producing ammonia. pyruvate is reduced to (R)-lactate ((R)-lactate), which is subsequently reduced to propanoate. Pyruvate can also be oxidized to acetate and CO2 [PMID 6586495, 12603323, 11784332]. For information about the full pathway, see L-alanine fermentation to propanoate and acetate.
